A KEGG organism pathway
Organism: Dehalogenimonas lykanthroporepellens (Prokaryotes > Bacteria > Chloroflexota > Dehalogenimonas)
Derived from the reference map by orthology, which does not show that the pathway is active here.

## Genes
  Dehly_0798: AMP-dependent synthetase and ligase [K01897; EC 6.2.1.3]
  Dehly_0410: Manganese/iron superoxide dismutase-like protein [K04564; EC 1.15.1.1]

This pathway is Peroxisome - Dehalogenimonas lykanthroporepellens.
KEGG pathway dly04146
Class: Cellular Processes > Transport and catabolism
